Organism: Ceratophyllum demersum
Source: MapMan bin assignment (PLAZA 5.0)

Genes assigned to this bin (1):
- CDE05G3041

MapMan bin: Cell cycle organisation > DNA replication > elongation > DNA polymerase alpha complex > primase component POLA3
Identifier: 13.2.3.1.3
Parent bin: Cell cycle organisation > DNA replication > elongation > DNA polymerase alpha complex
